Dimethylallyl diphosphate biosynthesis in Fusarium austroafricanum

Class: Isoprenoid biosynthesis. Proteins placed by automatic annotation (unreviewed entries).

Sub-pathway: dimethylallyl diphosphate from isopentenyl diphosphate
Step 1 of 1: isopentenyl-diphosphate Delta-isomerase (EC 5.3.3.2). Genes: F53441_2304 (A0A8H4P437)
  isopentenyl diphosphate = dimethylallyl diphosphate [RHEA:23284]
